7,8-dihydroneopterin triphosphate biosynthesis in Cyphellophora attinorum

Class: Cofactor biosynthesis. Proteins placed by automatic annotation (unreviewed entries).

Other members. Genes: AB675_5429 (A0A0N1HW78)
